# Protein homeostasis > ubiquitin-proteasome system > ubiquitin-fold protein deconjugation > ubiquitin deconjugation > UCH deubiquitinase activities > deubiquitinase (UCH3)

Organism: Glycine max
Source: MapMan bin assignment (PLAZA 5.0)

Genes assigned to this bin (3):
- LOC100527718 (ubiquitin carboxyl-terminal hydrolase 3)
- LOC100527755 (putative ubiquitin carboxyl-terminal hydrolase)
- LOC100816564 (ubiquitin carboxyl-terminal hydrolase isozyme L3-like)

Identifier: 19.2.3.1.3.2
Parent bin: Protein homeostasis > ubiquitin-proteasome system > ubiquitin-fold protein deconjugation > ubiquitin deconjugation > UCH deubiquitinase activities
